Organism: Leptospira perdikensis. Proteins placed by automatic annotation (unreviewed entries).

Sub-pathway: 7,8-dihydrofolate from 2-amino-4-hydroxy-6-hydroxymethyl-7,8-dihydropteridine diphosphate and 4-aminobenzoate
Step 1 of 2: dihydropteroate synthase (EC 2.5.1.15). Genes: folP (EHQ49_12075, A0A4R9JGF9)
  (7,8-dihydropterin-6-yl)methyl diphosphate + 4-aminobenzoate = 7,8-dihydropteroate + diphosphate [RHEA:19949]

Not placed at a step:
Other members. Genes: folK (EHQ49_03190, A0A4R9JKR6)

Pathway: tetrahydrofolate biosynthesis (cofactor biosynthesis) in Leptospira perdikensis.
